Menaquinone biosynthesis in Legionella antarctica

Class: Quinol/quinone metabolism. Proteins placed by automatic annotation (unreviewed entries).

Sub-pathway: menaquinol from 1,4-dihydroxy-2-naphthoate
Step 2 of 2: demethylmenaquinone methyltransferase (EC 2.1.1.163); 2-methoxy-6-polyprenyl-1,4-benzoquinol methylase (EC 2.1.1.201). Genes: ubiE (TUM19329_34300, A0A6F8T9A9)
  a 2-demethylmenaquinol + S-adenosyl-L-methionine = a menaquinol + S-adenosyl-L-homocysteine + H(+) [RHEA:42640]
  a 2-methoxy-6-(all-trans-polyprenyl)benzene-1,4-diol + S-adenosyl-L-methionine = a 5-methoxy-2-methyl-3-(all-trans-polyprenyl)benzene-1,4-diol + S-adenosyl-L-homocysteine + H(+) [RHEA:28286]
